Methylglyoxal degradation in Falsochrobactrum shanghaiense

Class: Secondary metabolite metabolism. Proteins placed by automatic annotation (unreviewed entries).

Sub-pathway: (R)-lactate from methylglyoxal
Step 2 of 2: hydroxyacylglutathione hydrolase (EC 3.1.2.6). Genes: gloB (DKP76_03465, A0A316JEC9)
  an S-(2-hydroxyacyl)glutathione + H2O = a 2-hydroxy carboxylate + glutathione + H(+) [RHEA:21864]
